Organism: Ibidorhyncha struthersii. Proteins placed by automatic annotation (unreviewed entries).

Member: succinate-semialdehyde dehydrogenase (NAD(+)) (EC 1.2.1.24); succinate-semialdehyde dehydrogenase [NAD(P)(+)] (EC 1.2.1.16). Genes: Aldh5a1 (IBISTR_R12819, A0A7K7TT86)
  succinate semialdehyde + NAD(+) + H2O = succinate + NADH + 2 H(+) [RHEA:13217]

Pathway: 4-aminobutanoate degradation (amino-acid degradation) in Ibidorhyncha struthersii.
